CDP-diacylglycerol biosynthesis in Alteraurantiacibacter buctensis

Class: Phospholipid metabolism. Proteins placed by automatic annotation (unreviewed entries).

Sub-pathway: CDP-diacylglycerol from sn-glycerol 3-phosphate
Step 3 of 3: phosphatidate cytidylyltransferase (EC 2.7.7.41). Genes: GRI99_12750 (A0A844Z205)
  a 1,2-diacyl-sn-glycero-3-phosphate + CTP + H(+) = a CDP-1,2-diacyl-sn-glycerol + diphosphate [RHEA:16229]
